Organism: Avicennia marina
Source: MapMan bin assignment (PLAZA 5.0)

Genes assigned to this bin (1):
- MSTRG.2728

MapMan bin: Amino acid metabolism > biosynthesis > shikimate family > shikimate pathway > 3-dehydroquinate synthase
Identifier: 4.1.5.1.2
Parent bin: Amino acid metabolism > biosynthesis > shikimate family > shikimate pathway
